MapMan bin: Protein homeostasis > ubiquitin-proteasome system > 26S proteasome > 19S regulatory particle > non-ATPase components > regulatory component RPN1
Species: Trifolium pratense
Database: MapMan bin assignment (PLAZA 5.0)
Identifier: 19.2.5.2.2.1
Parent bin: Protein homeostasis > ubiquitin-proteasome system > 26S proteasome > 19S regulatory particle > non-ATPase components

Genes assigned to this bin (4):
TPR.G37079, TPR.G5998, TPR.G37007, TPR.G9354
